Valine, leucine and isoleucine biosynthesis - Agrilus planipennis (emerald ash borer)
KEGG pathway apln00290
Organism: Agrilus planipennis (emerald ash borer) (Eukaryotes > Animals > Insects > Coleoptera)
Genes are placed on KEGG's reference pathway by orthology. The organism may not use every step.
Class: Metabolism > Amino acid metabolism

[Reactions]
* 3-Methyl-2-oxobutanoic acid => L-Valine. L-Valine + 2-Oxoglutarate <=> 3-Methyl-2-oxobutanoic acid + L-Glutamate (R01214, EC 2.6.1.42). Catalysed by branched-chain amino acid aminotransferase: Bcat (108735162).
* (S)-3-Methyl-2-oxopentanoic acid => L-Isoleucine. L-Isoleucine + 2-Oxoglutarate <=> (S)-3-Methyl-2-oxopentanoic acid + L-Glutamate (R02199, EC 2.6.1.42). Catalysed by branched-chain amino acid aminotransferase: Bcat.
* L-Leucine <=> 4-Methyl-2-oxopentanoate. L-Leucine + 2-Oxoglutarate <=> 4-Methyl-2-oxopentanoate + L-Glutamate (R01090, EC 2.6.1.42). Catalysed by branched-chain amino acid aminotransferase: Bcat.
